Organism: Terrisporobacter othiniensis. Proteins placed by automatic annotation (unreviewed entries).

Sub-pathway: (S)-tetrahydrodipicolinate from L-aspartate
Step 1 of 4: aspartate kinase (EC 2.7.2.4). Genes: QX51_12745 (A0A0B3W2R8), QX51_09735 (A0A0B3WRJ4)
  L-aspartate + ATP = 4-phospho-L-aspartate + ADP [RHEA:23776]
Step 2 of 4: aspartate-semialdehyde dehydrogenase (EC 1.2.1.11). Genes: asd (QX51_06980, A0A0B3WSM9)
  L-aspartate 4-semialdehyde + phosphate + NADP(+) = 4-phospho-L-aspartate + NADPH + H(+) [RHEA:24284]
Step 3 of 4: 4-hydroxy-tetrahydrodipicolinate synthase (EC 4.3.3.7). Genes: dapA (QX51_06975, A0A0B3VY05)
  L-aspartate 4-semialdehyde + pyruvate = (2S,4S)-4-hydroxy-2,3,4,5-tetrahydrodipicolinate + H2O + H(+) [RHEA:34171]
Step 4 of 4: 4-hydroxy-tetrahydrodipicolinate reductase (EC 1.17.1.8). Genes: dapB (QX51_06970, A0A0B3VXN8), dapB (QX51_16230, A0A0B3WN50)
  (S)-2,3,4,5-tetrahydrodipicolinate + NADP(+) + H2O = (2S,4S)-4-hydroxy-2,3,4,5-tetrahydrodipicolinate + NADPH + H(+) [RHEA:35331]
  (S)-2,3,4,5-tetrahydrodipicolinate + NAD(+) + H2O = (2S,4S)-4-hydroxy-2,3,4,5-tetrahydrodipicolinate + NADH + H(+) [RHEA:35323]

Sub-pathway: LL-2,6-diaminopimelate from (S)-tetrahydrodipicolinate (acetylase route)
Step 1 of 3: tetrahydrodipicolinate N-acetyltransferase (EC 2.3.1.89). Genes: dapH (QX51_06965, A0A0B3W574)
  (S)-2,3,4,5-tetrahydrodipicolinate + acetyl-CoA + H2O = L-2-acetamido-6-oxoheptanedioate + CoA [RHEA:13085]

Sub-pathway: LL-2,6-diaminopimelate from (S)-tetrahydrodipicolinate (succinylase route)
Step 3 of 3: succinyl-diaminopimelate desuccinylase (EC 3.5.1.18). Genes: QX51_09885 (A0A0B3VWE6)
  N-succinyl-(2S,6S)-2,6-diaminopimelate + H2O = (2S,6S)-2,6-diaminopimelate + succinate [RHEA:22608]

Sub-pathway: DL-2,6-diaminopimelate from LL-2,6-diaminopimelate
Step 1 of 1: diaminopimelate epimerase (EC 5.1.1.7). Genes: dapF (QX51_05520, A0A0B3VYW0)
  (2S,6S)-2,6-diaminopimelate = meso-2,6-diaminopimelate [RHEA:15393]

Sub-pathway: L-lysine from DL-2,6-diaminopimelate
Step 1 of 1: diaminopimelate decarboxylase (EC 4.1.1.20). Genes: lysA (QX51_09740, A0A0B3VK64)
  meso-2,6-diaminopimelate + H(+) = L-lysine + CO2 [RHEA:15101]

Pathway: L-lysine biosynthesis via DAP pathway (amino-acid biosynthesis) in Terrisporobacter othiniensis.
